2741495.3 (emmamglass/ProbioticsAndWomensHealth): genome-scale metabolic model of Sphingomonas hominis
File 2741495.3.sbml in the GitHub repository emmamglass/ProbioticsAndWomensHealth.

The model has 1242 reactions, 1365 metabolites and 1106 genes. Metabolites by compartment: cytosol 1317, extracellular 48.
The model file names no subsystems; reactions are grouped by the subsystem or pathway that their identifiers have in BiGG, VMH, KEGG or MetaCyc, so a group may be only a fragment of its pathway.

Subsystems (reactions, genes):
- Reactions with no subsystem: 101, 178
- Purine metabolism: 72, 105
- Exchange and demand reactions: 49, 0
- Fatty acid biosynthesis: 42, 42
- Transport: 42, 0
- Pyrimidine metabolism: 41, 42
- Arginine and proline metabolism: 31, 32
- Fatty acid elongation: 27, 16
- Glycolysis / Gluconeogenesis: 26, 44
- Glycine, serine and threonine metabolism: 25, 37
- Porphyrin and chlorophyll metabolism: 25, 28
- Valine, leucine and isoleucine degradation: 24, 36
- Cysteine and methionine metabolism: 23, 33
- Ubiquinone and other terpenoid-quinone biosynthesis: 21, 33
- Pentose phosphate pathway: 20, 26
- Phenylalanine metabolism: 20, 36
- Metabolism of xenobiotics by cytochrome P450: 20, 20
- Alanine, aspartate and glutamate metabolism: 19, 25
- Phenylalanine, tyrosine and tryptophan biosynthesis: 19, 22
- Glycerophospholipid metabolism: 19, 15
- Pentose and glucuronate interconversions: 18, 21
- Fructose and mannose metabolism: 17, 23
- Tryptophan metabolism: 17, 19
- Valine, leucine and isoleucine biosynthesis: 17, 11
- Histidine metabolism: 16, 22
- Nicotinate and nicotinamide metabolism: 15, 25
- Galactose metabolism: 15, 14
- Amino sugar and nucleotide sugar metabolism: 15, 20
- Pantothenate and CoA biosynthesis: 14, 15
- Folate biosynthesis: 14, 13
- Glutathione metabolism: 14, 20
- One carbon pool by folate: 14, 12
- Starch and sucrose metabolism: 13, 32
- Tyrosine metabolism: 13, 16
- Pyruvate metabolism: 13, 18
- Citrate cycle (TCA cycle): 12, 17
- Lysine biosynthesis: 12, 19
- Vitamin B6 metabolism: 10, 9
- Riboflavin metabolism: 10, 10
- Aminobenzoate degradation: 10, 10
- Terpenoid backbone biosynthesis: 10, 10
- Limonene and pinene degradation: 9, 12
- Fatty Acid Degradation: 9, 37
- Glyoxylate and dicarboxylate metabolism: 9, 24
- Methane metabolism: 8, 11
- Nitrogen metabolism: 8, 15
- Streptomycin biosynthesis: 8, 17
- Carotenoid biosynthesis: 8, 4
- Sulfur metabolism: 7, 12
- Selenocompound metabolism: 7, 23
- Drug metabolism - other enzymes: 7, 10
- Drug metabolism - cytochrome P450: 7, 21
- Thiamine metabolism: 7, 11
- Peptidoglycan biosynthesis: 6, 10
- Chlorocyclohexane and chlorobenzene degradation: 6, 12
- beta-Alanine metabolism: 6, 19
- Glycerolipid metabolism: 6, 10
- Chloroalkane and chloroalkene degradation: 6, 16
- Arachidonic acid metabolism: 6, 2
- Benzoate degradation: 6, 11
- Biotin metabolism: 6, 8
- Monoterpenoid biosynthesis: 6, 2
- Glucosinolate biosynthesis: 6, 1
- Inositol phosphate metabolism: 5, 11
- Cyanoamino acid metabolism: 5, 15
- Primary bile acid biosynthesis: 5, 2
- Caprolactam degradation: 4, 10
- D-Alanine metabolism: 4, 7
- Nitrotoluene degradation: 4, 3
- Ascorbate and aldarate metabolism: 4, 8
- Steroid hormone biosynthesis: 4, 1
- D-Glutamine and D-glutamate metabolism: 4, 6
- C5-Branched dibasic acid metabolism: 4, 4
- Steroid biosynthesis: 4, 3
- fatty acid beta-oxidation II (peroxisome): 3, 14
- Sphingolipid metabolism: 3, 3
- Retinol metabolism: 3, 10
- Butirosin and neomycin biosynthesis: 3, 4
- Synthesis and degradation of ketone bodies: 3, 3
- Geraniol degradation: 3, 4
- Lipopolysaccharide biosynthesis: 3, 3
- alpha-Linolenic acid metabolism: 3, 1
- Naphthalene degradation: 2, 9
- Butanoate metabolism: 2, 4
- Fluorobenzoate degradation: 2, 6
- Toluene degradation: 2, 6
- Phosphonate and phosphinate metabolism: 2, 2
- Styrene degradation: 2, 5
- Phenylpropanoid biosynthesis: 2, 14
- D-Arginine and D-ornithine metabolism: 2, 1
- Lysine degradation: 2, 2
- Aminoacyl-tRNA biosynthesis: 2, 3
- molybdenum cofactor biosynthesis: 2, 8
- Propanoate metabolism: 2, 1
- Novobiocin biosynthesis: 2, 1
- Carbon fixation in photosynthetic organisms: 2, 2
- rebeccamycin biosynthesis: 1, 11
- nylon-6 oligomer degradation: 1, 1
- S-methyl-5'-thioadenosine degradation III: 1, 1
- acetyl-CoA fermentation to butanoate II: 1, 1
- N-Glycan biosynthesis: 1, 4
- pyruvate fermentation to acetate and lactate I: 1, 6
- superpathway of cytosolic glycolysis (plants), pyruvate dehydrogenase and TCA cycle: 1, 5
- unsaturated, even numbered fatty acid beta-oxidation: 1, 4
- Biosynthesis of unsaturated fatty acids: 1, 20
- Penicillin and cephalosporin biosynthesis: 1, 1
- superpathway of seleno-compound metabolism: 1, 4
- glycerol degradation V: 1, 1
- Xylene degradation: 1, 1
- Flavone and flavonol biosynthesis: 1, 1
- 4-hydroxyphenylacetate degradation: 1, 2
- Ether lipid metabolism: 1, 2
- cyanate degradation: 1, 5
- enterobacterial common antigen biosynthesis: 1, 1
- Biosynthesis of type II polyketide products: 1, 1
- Lipoic acid metabolism: 1, 2
- superpathway of (Kdo)2-lipid A biosynthesis: 1, 1
- Glycosphingolipid biosynthesis - ganglio series: 1, 2
- beta-alanine biosynthesis II: 1, 1
- Biosynthesis of ansamycins: 1, 1
- lactose degradation II: 1, 1
- Biosynthesis of siderophore group nonribosomal peptides: 1, 1
- Ethylbenzene degradation: 1, 1
- Taurine and hypotaurine metabolism: 1, 1
- Steroid degradation: 1, 1
- L-lysine biosynthesis I: 1, 0
- iron reduction and absorption: 1, 0
- L-leucine degradation I: 1, 0
- assimilatory sulfate reduction II: 1, 0
- nitrite-dependent anaerobic methane oxidation: 1, 0

Biomass reaction Biomass Reaction: 0.4 Protein biosynthesis + 0.15 RNA transcription + 0.05 DNA replication + 0.05 Lipid + 0.2 Cofactor Pool + 20 H2O + 20 ATP => Biomass + 20 ADP + 20 Phosphate